Pathway: Novobiocin biosynthesis - Paenibacillus dendritiformis
KEGG pathway pdy00401
Organism: Paenibacillus dendritiformis (Prokaryotes > Bacteria > Bacilli > Paenibacillus)
The steps and any description are KEGG's general ones. This genome's genes are matched to them by orthology.
Only part of this genome's gene assignments is listed here.
Class: Metabolism > Biosynthesis of other secondary metabolites

Reactions
* L-Tyrosine <=> 3-(4-Hydroxyphenyl)pyruvate. L-Tyrosine + 2-Oxoglutarate <=> 3-(4-Hydroxyphenyl)pyruvate + L-Glutamate (R00734, EC 2.6.1.9). Catalysed by histidinol-phosphate aminotransferase: hisC (QJQ58_04250), hisC (QJQ58_08185).
* Prephenate => 3-(4-Hydroxyphenyl)pyruvate. Prephenate + NAD+ <=> 3-(4-Hydroxyphenyl)pyruvate + CO2 + NADH + H+ (R01728, EC 1.3.1.12). Catalysed by prephenate dehydrogenase: QJQ58_04255.
